N-glycan degradation in Fusarium sporotrichioides

Class: Glycan metabolism. Proteins placed by automatic annotation (unreviewed entries).

Other members. Genes: FSPOR_11590 (A0A395RG38), FSPOR_4658 (A0A395SAW4), FSPOR_2291 (A0A395SMQ2)
